Pathway: Tyrosine metabolism - Tetragenococcus osmophilus
KEGG pathway too00350
Organism: Tetragenococcus osmophilus (Prokaryotes > Bacteria > Bacilli > Tetragenococcus)
The steps and any description are KEGG's general ones. This genome's genes are matched to them by orthology.
Class: Metabolism > Amino acid metabolism

Reactions
Succinate semialdehyde => Succinate. Succinate semialdehyde + NAD+ + H2O <=> Succinate + NADH + H+ (R00713, EC 1.2.1.16). Catalysed by succinate-semialdehyde dehydrogenase / glutarate-semialdehyde dehydrogenase: C7K38_04875.
Succinate semialdehyde => Succinate. Succinate semialdehyde + NADP+ + H2O <=> Succinate + NADPH + H+ (R00714, EC 1.2.1.16, 1.2.1.79). Catalysed by succinate-semialdehyde dehydrogenase / glutarate-semialdehyde dehydrogenase: C7K38_04875.
3,4-Dihydroxyphenylethyleneglycol <=> 3,4-Dihydroxymandelaldehyde. 3,4-Dihydroxyphenylethyleneglycol + NAD+ <=> 3,4-Dihydroxymandelaldehyde + NADH + H+ (R04880, EC 1.1.1.1). Catalysed by acetaldehyde dehydrogenase / alcohol dehydrogenase: C7K38_01780.
